L-homocysteine biosynthesis in Mycobacterium stomatepiae

Class: Amino-acid biosynthesis. Proteins placed by automatic annotation (unreviewed entries).

Sub-pathway: L-homocysteine from S-adenosyl-L-homocysteine
Step 1 of 1: adenosylhomocysteinase (EC 3.13.2.1). Genes: ahcY (MSTO_25650, A0A7I7Q7N9)
  S-adenosyl-L-homocysteine + H2O = L-homocysteine + adenosine [RHEA:21708]
